A KEGG organism pathway
Organism: Bombus affinis (rusty patched bumble bee) (Eukaryotes > Animals > Insects > Hymenoptera)
Projected from a reference pathway through KEGG orthologs, so not all of it need apply to this organism.

Reaction sequence 1:
1) alpha-D-Glucose => alpha-D-Glucose 6-phosphate. ATP + alpha-D-Glucose <=> ADP + alpha-D-Glucose 6-phosphate (R01786, EC 2.7.1.1). Catalysed by hexokinase: 126914055, Hex-A (126924451). Alternatively: alpha-D-Glucose + ADP <=> alpha-D-Glucose 6-phosphate + AMP (R09085, EC 2.7.1.147). Catalysed by ADP-dependent glucokinase: 126917631.
2) alpha-D-Glucose 6-phosphate <=> D-Fructose 6-phosphate (R13199, EC 5.3.1.9). Catalysed by glucose-6-phosphate isomerase: Pgi (126915613).
3) D-Fructose 6-phosphate => D-Fructose 1,6-bisphosphate. ATP + D-Fructose 6-phosphate <=> ADP + D-Fructose 1,6-bisphosphate (R00756, EC 2.7.1.11). Catalysed by 6-phosphofructokinase 1: Pfk (126928764).
4) D-Fructose 1,6-bisphosphate <=> Glycerone phosphate + D-Glyceraldehyde 3-phosphate (R01068, EC 4.1.2.13). Catalysed by fructose-bisphosphate aldolase, class I: Ald1 (126915387), 126915389.
5) Glycerone phosphate <=> D-Glyceraldehyde 3-phosphate. D-Glyceraldehyde 3-phosphate <=> Glycerone phosphate (R01015, EC 5.3.1.1). Catalysed by triosephosphate isomerase (TIM): Tpi (126921113).
6) D-Glyceraldehyde 3-phosphate <=> 3-Phospho-D-glyceroyl phosphate. D-Glyceraldehyde 3-phosphate + Orthophosphate + NAD+ <=> 3-Phospho-D-glyceroyl phosphate + NADH + H+ (R01061, EC 1.2.1.12). Catalysed by glyceraldehyde 3-phosphate dehydrogenase (phosphorylating): 126923186, 126923191.
7) 3-Phospho-D-glyceroyl phosphate <=> 3-Phospho-D-glycerate. ATP + 3-Phospho-D-glycerate <=> ADP + 3-Phospho-D-glyceroyl phosphate (R01512, EC 2.7.2.3). Catalysed by phosphoglycerate kinase: Pgk (126921000).
8) 3-Phospho-D-glycerate <=> 2-Phospho-D-glycerate. 2-Phospho-D-glycerate <=> 3-Phospho-D-glycerate (R01518, EC 5.4.2.11). Catalysed by 2,3-bisphosphoglycerate-dependent phosphoglycerate mutase: Pglym78 (126923903).
9) 2-Phospho-D-glycerate <=> Phosphoenolpyruvate. 2-Phospho-D-glycerate <=> Phosphoenolpyruvate + H2O (R00658, EC 4.2.1.11). Catalysed by enolase 1/2/3: 126920692, Eno (126922836).
10) Phosphoenolpyruvate => Pyruvate. ATP + Pyruvate <=> ADP + Phosphoenolpyruvate (R00200, EC 2.7.1.40). Catalysed by pyruvate kinase: 126914209, 126914212.

Reaction sequence 2:
1) Oxaloacetate => Phosphoenolpyruvate. GTP + Oxaloacetate <=> GDP + Phosphoenolpyruvate + CO2 (R00431, EC 4.1.1.32). Catalysed by phosphoenolpyruvate carboxykinase (GTP): 126916481. Alternatively: ITP + Oxaloacetate <=> IDP + Phosphoenolpyruvate + CO2 (R00726, EC 4.1.1.32). Catalysed by phosphoenolpyruvate carboxykinase (GTP): 126916481.
2) Phosphoenolpyruvate <=> 2-Phospho-D-glycerate. Reaction R00658 (126920692, Eno), as in step 9 of reaction sequence 1.
3) 2-Phospho-D-glycerate <=> 3-Phospho-D-glycerate. Reaction R01518 (Pglym78), as in step 8 of reaction sequence 1.
4) 3-Phospho-D-glycerate <=> 3-Phospho-D-glyceroyl phosphate. Reaction R01512 (Pgk), as in step 7 of reaction sequence 1.
5) 3-Phospho-D-glyceroyl phosphate <=> D-Glyceraldehyde 3-phosphate. Reaction R01061 (126923186, 126923191), as in step 6 of reaction sequence 1.
6) D-Glyceraldehyde 3-phosphate <=> Glycerone phosphate. Reaction R01015 (Tpi), as in step 5 of reaction sequence 1.
7) Glycerone phosphate + D-Glyceraldehyde 3-phosphate <=> D-Fructose 1,6-bisphosphate. Reaction R01068 (Ald1, 126915389), as in step 4 of reaction sequence 1.
8) D-Fructose 1,6-bisphosphate => D-Fructose 6-phosphate. D-Fructose 1,6-bisphosphate + H2O <=> D-Fructose 6-phosphate + Orthophosphate (R00762, EC 3.1.3.11). Catalysed by fructose-1,6-bisphosphatase I: fbp (126926000).

Reaction sequence 3:
1) Pyruvate + Thiamin diphosphate => 2-(alpha-Hydroxyethyl)thiamine diphosphate. Pyruvate + Thiamin diphosphate <=> 2-(alpha-Hydroxyethyl)thiamine diphosphate + CO2 (R00014, EC 1.2.4.1). Catalysed by pyruvate dehydrogenase E1 component subunit alpha: 126918567, 126920858; pyruvate dehydrogenase E1 component subunit beta: 126915806, Pdhb (126918769).
2) 2-(alpha-Hydroxyethyl)thiamine diphosphate + Enzyme N6-(lipoyl)lysine <=> [Dihydrolipoyllysine-residue acetyltransferase] S-acetyldihydrolipoyllysine + Thiamin diphosphate (R03270, EC 1.2.4.1). Catalysed by pyruvate dehydrogenase E1 component subunit alpha: 126918567, 126920858; pyruvate dehydrogenase E1 component subunit beta: 126915806, Pdhb.
3) [Dihydrolipoyllysine-residue acetyltransferase] S-acetyldihydrolipoyllysine <=> Acetyl-CoA + Enzyme N6-(dihydrolipoyl)lysine. Acetyl-CoA + Enzyme N6-(dihydrolipoyl)lysine <=> CoA + [Dihydrolipoyllysine-residue acetyltransferase] S-acetyldihydrolipoyllysine (R02569, EC 2.3.1.12). Catalysed by pyruvate dehydrogenase E2 component (dihydrolipoyllysine-residue acetyltransferase): 126915079, muc (126917252).
  Alternative to steps 1-3: Pyruvate => Acetyl-CoA. Pyruvate + CoA + NAD+ <=> Acetyl-CoA + CO2 + NADH + H+ (R00209, EC 1.2.1.104). Catalysed by pyruvate dehydrogenase E1 component subunit alpha: 126918567, 126920858; pyruvate dehydrogenase E1 component subunit beta: 126915806, Pdhb; dihydrolipoyl dehydrogenase: 126921133; pyruvate dehydrogenase E2 component (dihydrolipoyllysine-residue acetyltransferase): 126915079, muc.
4) Enzyme N6-(dihydrolipoyl)lysine <=> Enzyme N6-(lipoyl)lysine. Enzyme N6-(dihydrolipoyl)lysine + NAD+ <=> Enzyme N6-(lipoyl)lysine + NADH + H+ (R07618, EC 1.8.1.4). Catalysed by dihydrolipoyl dehydrogenase: 126921133.

Further reactions:
  alpha-D-Glucose <=> beta-D-Glucose (R01602, EC 5.1.3.3). Catalysed by aldose 1-epimerase: 126917498, 126917611, 126921006.
  beta-D-Glucose => beta-D-Glucose 6-phosphate. ATP + beta-D-Glucose <=> ADP + beta-D-Glucose 6-phosphate (R01600, EC 2.7.1.1). Catalysed by hexokinase: 126914055, Hex-A.
  beta-D-Glucose <=> beta-D-Glucose 6-phosphate. beta-D-Glucose + ADP <=> beta-D-Glucose 6-phosphate + AMP (R09086, EC 2.7.1.147). Catalysed by ADP-dependent glucokinase: 126917631.
  alpha-D-Glucose 6-phosphate <=> beta-D-Glucose 6-phosphate (R02739, EC 5.1.3.15, 5.3.1.9). Catalysed by glucose-6-phosphate 1-epimerase: 126923964; glucose-6-phosphate isomerase: Pgi.
  alpha-D-Glucose 6-phosphate <=> beta-D-Fructose 6-phosphate (R02740, EC 5.3.1.9). Catalysed by glucose-6-phosphate isomerase: Pgi.
  2,3-Bisphospho-D-glycerate => 2-Phospho-D-glycerate. 2,3-Bisphospho-D-glycerate + H2O <=> 2-Phospho-D-glycerate + Orthophosphate (R09532, EC 3.1.3.80). Catalysed by multiple inositol-polyphosphate phosphatase / 2,3-bisphosphoglycerate 3-phosphatase: Mipp2 (126916935), 126923072, 126923073.
  Acetate => Acetyl-CoA. ATP + Acetate + CoA <=> AMP + Diphosphate + Acetyl-CoA (R00235, EC 6.2.1.1). Catalysed by acetyl-CoA synthetase: AcCoAS (126915668).
  Acetaldehyde <=> Acetate. Acetaldehyde + NAD+ + H2O <=> Acetate + NADH + H+ (R00710, EC 1.2.1.3). Catalysed by aldehyde dehydrogenase (NAD+): Aldh (126925020), 126926608; aldehyde dehydrogenase family 7 member A1: Aldh7A1 (126920435).
  Acetaldehyde <=> Acetate. Acetaldehyde + NADP+ + H2O <=> Acetate + NADPH + H+ (R00711, EC 1.2.1.5). Catalysed by aldehyde dehydrogenase (NAD(P)+): Aldh-III (126920200).
  (S)-Lactate <=> Pyruvate. (S)-Lactate + NAD+ <=> Pyruvate + NADH + H+ (R00703, EC 1.1.1.27). Catalysed by L-lactate dehydrogenase: 126919124, 126920380, 126920385, 126920470.
  Ethanol <=> Acetaldehyde. Ethanol + NADP+ <=> Acetaldehyde + NADPH + H+ (R00746, EC 1.1.1.2). Catalysed by alcohol dehydrogenase (NADP+): 126922262, 126923601.
  Ethanol <=> Acetaldehyde. Ethanol + NAD+ <=> Acetaldehyde + NADH + H+ (R00754, EC 1.1.1.1). Catalysed by S-(hydroxymethyl)glutathione dehydrogenase / alcohol dehydrogenase: Fdh (126914348).
  D-Glucose 1-phosphate <=> alpha-D-Glucose 6-phosphate (R00959, EC 5.4.2.2). Catalysed by phosphoglucomutase: Pgm1 (126923809); phosphoglucomutase / phosphopentomutase: Pgm2a (126919530).

Name of this pathway: Glycolysis / Gluconeogenesis - Bombus affinis (rusty patched bumble bee)
KEGG pathway baff00010
Class: Metabolism > Carbohydrate metabolism

Glycolysis is the process of converting glucose into pyruvate and generating small amounts of ATP (energy) and NADH (reducing power). It is a central pathway that produces important precursor metabolites: six-carbon compounds of glucose-6P and fructose-6P and three-carbon compounds of glycerone-P, glyceraldehyde-3P, glycerate-3P, phosphoenolpyruvate, and pyruvate. Acetyl-CoA, another important precursor metabolite, is produced by oxidative decarboxylation of pyruvate. When the enzyme genes of this pathway are examined in completely sequenced genomes, the reaction steps of three-carbon compounds from glycerone-P to pyruvate form a conserved core module, which is found in almost all organisms and which sometimes contains operon structures in bacterial genomes. Gluconeogenesis is a synthesis pathway of glucose from noncarbohydrate precursors. It is essentially a reversal of glycolysis with minor variations of alternative paths.

Modules complete in this genome:
  Glycolysis, core module involving three-carbon compounds (M00002)
  Gluconeogenesis, oxaloacetate => fructose-6P (M00003)
  Glycolysis (Embden-Meyerhof pathway), glucose => pyruvate (M00001)
  Pyruvate oxidation, pyruvate => acetyl-CoA (M00307)
